Pathway: Nitrogen metabolism - Desulfobulbus propionicus
KEGG pathway dpr00910
Organism: Desulfobulbus propionicus (Prokaryotes > Bacteria > Thermodesulfobacteriota > Desulfobulbus)
Projected from a reference pathway through KEGG orthologs, so not all of it need apply to this organism.
Class: Metabolism > Energy metabolism

[Dissimilatory nitrate reduction, nitrate => ammonia (module M00530, partly present)]
1) Nitrate => Nitrite. Nitrite + Acceptor + H2O <=> Nitrate + Reduced acceptor (R00798, EC 1.7.99.-). Catalysed by nitrate reductase (cytochrome): Despr_1379. Alternatively: 2 Ferrocytochrome + Nitrate <=> 2 Ferricytochrome + Nitrite + H2O (R03071, EC 1.9.6.1). Catalysed by nitrate reductase (cytochrome): Despr_1379.
2) Nitrite => Ammonia. Ammonia + 2 H2O + 6 Ferricytochrome c <=> Nitrite + 6 Ferrocytochrome c + 6 H+ (R05712, EC 1.7.2.2). Catalysed by nitrite reductase (cytochrome c-552): Despr_1977; cytochrome c nitrite reductase small subunit: Despr_1978.

[Further reactions]
Nitrogen => Ammonia. 16 ATP + Nitrogen + 8 Reduced ferredoxin + 8 H+ + 16 H2O <=> 16 Orthophosphate + 16 ADP + 8 Oxidized ferredoxin + 2 Ammonia + Hydrogen (R05185, EC 1.18.6.1). Catalysed by nitrogenase molybdenum-iron protein alpha chain: Despr_3055; nitrogenase iron protein NifH: Despr_3052; nitrogenase molybdenum-iron protein beta chain: Despr_3056.
Ammonia => L-Glutamine. ATP + L-Glutamate + Ammonia <=> ADP + Orthophosphate + L-Glutamine (R00253, EC 6.3.1.2). Catalysed by glutamine synthetase: Despr_0373.
L-Glutamate <=> Ammonia. L-Glutamate + NADP+ + H2O <=> 2-Oxoglutarate + Ammonia + NADPH + H+ (R00248, EC 1.4.1.13, 1.4.1.4). Catalysed by glutamate dehydrogenase (NADP+): Despr_2778; glutamate synthase (NADPH) large chain: Despr_0896, Despr_2889; glutamate synthase (NADPH) small chain: Despr_1907, Despr_2128, Despr_2888.
L-Glutamine => L-Glutamate. 2 L-Glutamate + NADP+ <=> L-Glutamine + 2-Oxoglutarate + NADPH + H+ (R00114, EC 1.4.1.13). Catalysed by glutamate synthase (NADPH) large chain: Despr_0896, Despr_2889; glutamate synthase (NADPH) small chain: Despr_1907, Despr_2128, Despr_2888.
CO2 => HCO3-. HCO3- + H+ <=> CO2 + H2O (R10092, EC 4.2.1.1). Catalysed by carbonic anhydrase: Despr_2640; carbonic anhydrase: Despr_0029.
Hydroxylamine => Ammonia. Ammonia + NAD+ + H2O <=> Hydroxylamine + NADH + H+ (R00143, EC 1.7.99.1). Catalysed by hydroxylamine reductase: Despr_1125, Despr_1459.
2-Nitropropane => Nitrite. Ethylnitronate + Oxygen + Reduced FMN <=> Acetaldehyde + Nitrite + FMN + H2O (R00025, EC 1.13.12.16). Catalysed by nitronate monooxygenase: Despr_2774.

[Modules complete in this genome]
Nitrogen fixation, nitrogen => ammonia (M00175)
